One subsystem of EMBL GEMs Vibrio mangrovi CECT 7927, a genome-scale metabolic model of Vibrio mangrovi CECT 7927: 5 reactions and 2 genes.
The model file names no subsystems; reactions are grouped by the subsystem or pathway that their identifiers have in BiGG, VMH, KEGG or MetaCyc, so a group may be only a fragment of its pathway.

- ATP + Deamino-NAD+ + L-Glutamine + H2O -> AMP + L-Glutamate + H+ + NAD+ + Diphosphate in the cytosol. Nicotinate-mononucleotide adenylyltransferase (EC 6.3.5.1), encoded by WP_087481682.1.
- H2O + NMN -> Phosphate + N Ribosylnicotinamide C11H15N2O5 in the cytosol. Nicotinamide ribonucleotide phosphohydrolase (EC 3.1.3.5), encoded by WP_087480540.1.
- Phosphate + N Ribosylnicotinamide C11H15N2O5 <-> H+ + Nicotinamide + Alpha-D-Ribose 1-phosphate in the cytosol. Purine nucleoside phosphorylase (EC 2.4.2.1), no gene assigned.
- H+ + Nicotinate + Alpha-D-Ribose 1-phosphate -> Phosphate + Nicotinate D-ribonucleoside in the cytosol. Nucleotide phosphatase (EC 2.4.2.1), no gene assigned.
- ATP + Nicotinate D-ribonucleoside -> ADP + H+ + Nicotinate D-ribonucleotide in the cytosol. Nicotinate D-ribonucleotide synthase (ATP) (EC 2.7.1.173), encoded by WP_087480540.1.

Subsystem: NAD Metabolism